Organism: Manihot esculenta
Source: MapMan bin assignment (MapMan store resource 540)

Chloroplast-tRNA adenosine deaminase (1):
- LOC110618070 (tRNA(adenine(34)) deaminase, chloroplastic)

MapMan bin: RNA processing > organelle machinery > RNA modification > A-to-I RNA editing
Identifier: 16.6.2.3
Parent bin: RNA processing > organelle machinery > RNA modification
Child terms with annotated genes: RNA processing > organelle machinery > RNA modification > A-to-I RNA editing > chloroplast-tRNA adenosine deaminase (1)
